L-tryptophan degradation X (mammalian, via tryptamine) in Schizocladia ischiensis
Subsystem of phaeogem Schizocladia ischiensis, a genome-scale metabolic model of Schizocladia ischiensis. It holds 4 reactions and 34 genes.

1. indole acetaldehyde reductase (1.1.1.191-RXN)
   (indol-3-yl)ethanol + NADP+ ⇌ H+ + NADPH + (indol-3-yl)acetaldehyde  (cytosol)
   Genes: (S_ischiensis_contig3_8983_1) or (S_ischiensis_contig12_2692_1) or (S_ischiensis_contig34_10706_1) or (S_ischiensis_contig50_14584_1 and S_ischiensis_contig6_16588_1) or (S_ischiensis_contig84_20051_1) or (S_ischiensis_contig17_4245_1) or (S_ischiensis_contig46_13429_1) or (S_ischiensis_contig3_8945_1) or (S_ischiensis_contig1_560_1) or (S_ischiensis_contig2_5209_1) or (S_ischiensis_contig34_10605_1) or (S_ischiensis_contig84_20051_1 and S_ischiensis_contig2_5803_1)

2. Indole-3-acetaldehyde:NAD+ oxidoreductase (RXN-10715)
   (indol-3-yl)acetaldehyde + NAD+ + H2O → (indol-3-yl)acetate + NADH + 2 H+  (cytosol)
   Genes: (S_ischiensis_contig33_10277_1) or (S_ischiensis_contig31_9859_1) or (S_ischiensis_contig46_13437_1) or (S_ischiensis_contig3_8983_1) or (S_ischiensis_contig21_6539_1) or (S_ischiensis_contig46_13437_1 and S_ischiensis_contig46_13438_1) or (S_ischiensis_contig8_19718_1) or (S_ischiensis_contig46_13438_1) or (S_ischiensis_contig21_6538_1 and S_ischiensis_contig21_6540_1) or (S_ischiensis_contig11_2087_1) or (S_ischiensis_contig21_6538_1) or (S_ischiensis_contig12_2755_1 and S_ischiensis_contig62_17103_1) or (S_ischiensis_contig50_14727_1) or (S_ischiensis_contig85_20153_1) or (S_ischiensis_contig26_8081_1)

3. L-Tryptophan decarboxy-lyase (AROMATIC-L-AMINO-ACID-DECARBOXYLASE-RXN)
   L-tryptophan + H+ → tryptamine + CO2  (cytosol)
   Genes: (S_ischiensis_contig29_8830_1) or (S_ischiensis_contig45_13232_1)

4. Tryptamine:oxygen oxidoreductase(deaminating)(flavin-containing) (RXN-1401)
   tryptamine + H2O + dioxygen → ammonium + (indol-3-yl)acetaldehyde + hydrogen peroxide  (cytosol)
   Genes: (S_ischiensis_contig40_12289_1) or (S_ischiensis_contig25_7807_1 and S_ischiensis_contig25_7808_1) or (S_ischiensis_contig16_3988_1) or (S_ischiensis_contig49_14054_1)